One subsystem of 2762557.3 (emmamglass/ProbioticsAndWomensHealth), a genome-scale metabolic model of Campylobacter massiliensis: 9 reactions and 20 genes.
The model file names no subsystems; reactions are grouped by the subsystem or pathway that their identifiers have in BiGG, VMH, KEGG or MetaCyc, so a group may be only a fragment of its pathway.
Identifiers like crx:CRECT_0618 are KEGG genes, often of other species, which seem to stand in for this genome's matching genes.

1. Complex_II, EC 1.3.5.1
   Succinate + Q ⇌ Fumarate + QH2  (cytosol)
   Genes: crx:CRECT_0618 or cgra:CGRAC_1167 or crx:CRECT_0617 or ccv:CCV52592_1873 or cco:CCC13826_1281 or selo:AXE86_01000 or bpb:bpr_III063 or crx:CRECT_0616 or spl:Spea_0340

2. Fumarate Hydratase, EC 4.2.1.2
   L-Malate ⇌ H2O + Fumarate  (cytosol)
   Genes: crx:CRECT_1229 or cgra:CGRAC_2029 or cgra:CGRAC_2030 or ccv:CCV52592_0433

3. Malate Dehydrogenase (Nad), EC 1.1.1.299, 1.1.1.37
   NAD + L-Malate ⇌ Oxaloacetate + NADH + H+  (cytosol)
   Genes: crx:CRECT_1217

4. Citrate Synthase, EC 2.3.3.1, 2.3.3.16, 2.3.3.3
   H2O + Acetyl-CoA + Oxaloacetate → CoA + H+ + Citrate  (cytosol)
   Genes: crx:CRECT_0220 or tav:G4V39_07690

5. Aconitate Hydratase, EC 4.2.1.3, 4.2.1.4
   Citrate ⇌ H2O + cis-Aconitate  (cytosol)
   Genes: crx:CRECT_1257

6. Aconitate Hydratase, Cytoplasmic, Putative / Citrate Hydro-Lyase/Aconitase, Putative, EC 4.2.1.3
   cis-Aconitate + H2O ⇌ Isocitrate  (cytosol)
   Genes: crx:CRECT_1257

7. Isocitrate:Nadp+ Oxidoreductase, EC 1.1.1.42
   NADP + Isocitrate ⇌ NADPH + H+ + Oxalosuccinate  (cytosol)
   Genes: crx:CRECT_1218

8. IDH (ambiguous), EC 1.1.1.42, 4.1.1.-
   Oxalosuccinate + H+ → CO2 + 2-Oxoglutarate  (cytosol)
   Genes: crx:CRECT_1218

9. Pyruvic Carboxylase, EC 6.4.1.1
   ATP + Pyruvate + H2CO3 → ADP + Phosphate + Oxaloacetate + H+  (cytosol)
   Genes: crx:CRECT_1424 or crx:CRECT_0496

Genes: crx:CRECT_0618, cgra:CGRAC_1167, crx:CRECT_0617, ccv:CCV52592_1873, cco:CCC13826_1281, selo:AXE86_01000, bpb:bpr_III063, crx:CRECT_0616, spl:Spea_0340, crx:CRECT_1229, cgra:CGRAC_2029, cgra:CGRAC_2030, ccv:CCV52592_0433, crx:CRECT_1217, crx:CRECT_1424, crx:CRECT_0496, crx:CRECT_1257, crx:CRECT_1218, crx:CRECT_0220, tav:G4V39_07690

Subsystem: Citrate cycle (TCA cycle)